# Glycerolipid metabolism - Mycosarcoma maydis
KEGG pathway uma00561
Organism: Mycosarcoma maydis (Eukaryotes > Fungi > Basidiomycetes > Ustilaginomycetes)
The steps and any description are KEGG's general ones. This genome's genes are matched to them by orthology.
Only part of this genome's gene assignments is listed here.
Class: Metabolism > Lipid metabolism

[Acylglycerol degradation (module M00098, complete in this genome)]
(1) Triacylglycerol => 1,2-Diacyl-sn-glycerol. Triacylglycerol + H2O <=> 1,2-Diacyl-sn-glycerol + Fatty acid (R02250, EC 3.1.1.3). Catalysed by triacylglycerol lipase: UMAG_03528; lipase ATG15: UMAG_00271.
(2) 1,2-Diacyl-sn-glycerol => 1-Acylglycerol. 1,2-Diacyl-sn-glycerol + H2O <=> 1-Acylglycerol + Fatty acid (R02687, EC 3.1.1.3). Catalysed by triacylglycerol lipase: UMAG_03528; lipase ATG15: UMAG_00271.
(3) 1-Acylglycerol => Glycerol. 1-Acylglycerol + H2O <=> Glycerol + Fatty acid (R01351, EC 3.1.1.23). Catalysed by acylglycerol lipase: UMAG_00085, UMAG_10370.

[Triacylglycerol biosynthesis (module M00089, partly present)]
(1) sn-Glycerol 3-phosphate => 1-Acyl-sn-glycerol 3-phosphate. sn-Glycerol 3-phosphate + Acyl-CoA <=> 1-Acyl-sn-glycerol 3-phosphate + CoA (R00851, EC 2.3.1.15). Catalysed by glycerol-3-phosphate O-acyltransferase / dihydroxyacetone phosphate acyltransferase: UMAG_11014.
(2) 1-Acyl-sn-glycerol 3-phosphate => Phosphatidate. Phosphatidate + CoA <=> 1-Acyl-sn-glycerol 3-phosphate + Acyl-CoA (R02241, EC 2.3.1.51). Catalysed by lysophosphatidate acyltransferase: UMAG_06426; lysophospholipid acyltransferase: UMAG_01407.
(3) Phosphatidate => 1,2-Diacyl-sn-glycerol. Phosphatidate + H2O <=> 1,2-Diacyl-sn-glycerol + Orthophosphate (R02239, EC 3.1.3.4). Catalysed by phosphatidate phosphatase LPIN: UMAG_03463; diacylglycerol diphosphate phosphatase / phosphatidate phosphatase: UMAG_10421.
(4) 1,2-Diacyl-sn-glycerol => Triacylglycerol. Reaction R02251.

[Further reactions]
- Glycerol => sn-Glycerol 3-phosphate. ATP + Glycerol <=> ADP + sn-Glycerol 3-phosphate (R00847, EC 2.7.1.30). Catalysed by glycerol kinase: UMAG_04659.
- 1-Acylglycerol => 1,2-Diacyl-sn-glycerol. Acyl-CoA + 1-Acylglycerol <=> CoA + 1,2-Diacyl-sn-glycerol (R03755, EC 2.3.1.22). Catalysed by 2-acylglycerol O-acyltransferase 2: UMAG_03937.
- Digalactosyl-diacylglycerol => 1,2-Diacyl-3-beta-D-galactosyl-sn-glycerol. Digalactosyl-diacylglycerol + H2O <=> 1,2-Diacyl-3-beta-D-galactosyl-sn-glycerol + D-Galactose (R04470, EC 3.2.1.22). Catalysed by alpha-galactosidase: UMAG_04503.
- 1,2-Diacyl-sn-glycerol => Triacylglycerol. Phospholipid + 1,2-Diacyl-sn-glycerol <=> Lysophospholipid + Triacylglycerol (R05333, EC 2.3.1.158). Catalysed by phospholipid:diacylglycerol acyltransferase: UMAG_00322.
- 1-Acylglycerol => 1,2-Diacyl-sn-glycerol. 2,3-Dehydroacyl-CoA + 1-Acylglycerol <=> CoA + 1,2-Diacyl-sn-glycerol (R03756, EC 2.3.1.22). Catalysed by 2-acylglycerol O-acyltransferase 2: UMAG_03937.
- Glycerone => Glycerone phosphate. ATP + Glycerone <=> ADP + Glycerone phosphate (R01011, EC 2.7.1.29). Catalysed by triose/dihydroxyacetone kinase / FAD-AMP lyase (cyclizing): UMAG_00109.
- D-Glyceraldehyde <=> D-Glycerate. D-Glyceraldehyde + NAD+ + H2O <=> D-Glycerate + NADH + H+ (R01752, EC 1.2.1.3). Catalysed by aldehyde dehydrogenase (NAD+): UMAG_02508, UMAG_03523, UMAG_10596, UMAG_11241; aldehyde dehydrogenase family 7 member A1: UMAG_03665.
- D-Glycerate => 3-Phospho-D-glycerate. ATP + D-Glycerate <=> ADP + 3-Phospho-D-glycerate (R01514, EC 2.7.1.31). Catalysed by D-glycerate 3-kinase: UMAG_01824.
- Glycerol <=> Glycerone. Glycerol + NADP+ <=> Glycerone + NADPH + H+ (R01039, EC 1.1.1.156). Catalysed by glycerol 2-dehydrogenase (NADP+): UMAG_01753, UMAG_10104.
- Glycerol <=> D-Glyceraldehyde. Glycerol + NADP+ <=> D-Glyceraldehyde + NADPH + H+ (R01041, EC 1.1.1.2). Catalysed by alcohol dehydrogenase (NADP+): UMAG_01861.

[Modules complete in this genome]
- Acylglycerol degradation (M00098)
